Pathway: Homologous recombination - Rhizobium esperanzae
KEGG pathway rez03440
Organism: Rhizobium esperanzae (Prokaryotes > Bacteria > Alphaproteobacteria > Rhizobium)
Projected from a reference pathway through KEGG orthologs, so not all of it need apply to this organism.
Class: Genetic Information Processing > Replication and repair

Homologous recombination (HR) is essential for the accurate repair of DNA double-strand breaks (DSBs), potentially lethal lesions. HR takes place in the late S-G2 phase of the cell cycle and involves the generation of a single-stranded region of DNA, followed by strand invasion, formation of a Holliday junction, DNA synthesis using the intact strand as a template, branch migration and resolution. It is investigated that RecA/Rad51 family proteins play a central role. The breast cancer susceptibility protein Brca2 and the RecQ helicase BLM (Bloom syndrome mutated) are tumor suppressors that maintain genome integrity, at least in part, through HR.

Genes
  recJ (AMJ99_CH02014): single-stranded-DNA-specific exonuclease [K07462; EC 3.1.-.-]
  ssb (AMJ99_CH02237): single-stranded DNA-binding protein Ssb [K03111]
  recF (AMJ99_CH00145): DNA replication and repair protein RecF [K03629]
  recO (AMJ99_CH01514): DNA repair protein RecO [K03584]
  recR (AMJ99_CH00126): recombination protein RecR [K06187]
  recA (AMJ99_CH02458): recombinase A [K03553]
  polA (AMJ99_CH00157): DNA polymerase I [K02335; EC 2.7.7.7]
  ruvA (AMJ99_CH03750): holliday junction ATP-dependent DNA helicase RuvA [K03550]
  ruvB (AMJ99_CH03751): holliday junction ATP-dependent DNA helicase RuvB [K03551; EC 5.6.2.4]
  ruvC (AMJ99_CH03747): crossover junction endodeoxyribonuclease RuvC [K01159; EC 3.1.21.10]
  AMJ99_CH02716: HTH domain-containing protein [K03655; EC 5.6.2.4]
  recG (AMJ99_CH02223): ATP-dependent DNA helicase RecG [K03655; EC 5.6.2.4]
  dnaE1 (AMJ99_CH01734): DNA polymerase III subunit alpha [K02337; EC 2.7.7.7]
  dnaN (AMJ99_CH00332): DNA polymerase III subunit beta [K02338; EC 2.7.7.7]
  dnaX (AMJ99_CH00129): DNA polymerase III subunit gamma/tau [K02343; EC 2.7.7.7]
  AMJ99_CH04403: DNA polymerase III delta subunit protein [K02340; EC 2.7.7.7]
  holB (AMJ99_CH02287): DNA polymerase III delta' subunit [K02341; EC 2.7.7.7]
  dnaQ (AMJ99_CH00005): DNA polymerase III subunit epsilon [K02342; EC 2.7.7.7]
  AMJ99_PC00419: DNA polymerase III subunit epsilon protein [K02342; EC 2.7.7.7]
  AMJ99_CH02997: exonuclease RNase T/DNA polymerase III protein [K02342; EC 2.7.7.7]
  AMJ99_CH01584: DNA polymerase III chi subunit HolC protein [K02339; EC 2.7.7.7]
  priA (AMJ99_CH04154): primosomal protein N' [K04066; EC 5.6.2.4]
